A KEGG organism pathway
Organism: Pyrodictium abyssi (Prokaryotes > Archaea > Thermoproteota > Pyrodictium)
The steps and any description are KEGG's general ones. This genome's genes are matched to them by orthology.

## Reaction sequence 1
1. D-Fructose 6-phosphate <=> D-Mannose 6-phosphate. D-Mannose 6-phosphate <=> D-Fructose 6-phosphate (R00772, EC 5.3.1.8). Catalysed by glucose/mannose-6-phosphate isomerase: PABY_06850.
2. D-Mannose 6-phosphate <=> D-Mannose 1-phosphate (R01818, EC 5.4.2.8). Catalysed by phosphomannomutase / phosphoglucomutase: glmM (PABY_07830).
3. D-Mannose 1-phosphate => GDP-mannose. GTP + D-Mannose 1-phosphate <=> Diphosphate + GDP-mannose (R00885, EC 2.7.7.13). Catalysed by mannose-1-phosphate guanylyltransferase: PABY_19400.

## Further reactions
  D-Fructose 1,6-bisphosphate => D-Fructose 6-phosphate. D-Fructose 1,6-bisphosphate + H2O <=> D-Fructose 6-phosphate + Orthophosphate (R00762, EC 3.1.3.11). Catalysed by fructose 1,6-bisphosphate aldolase/phosphatase: fbp (PABY_20990).
  D-Fructose 1,6-bisphosphate <=> D-Glyceraldehyde 3-phosphate. D-Fructose 1,6-bisphosphate <=> Glycerone phosphate + D-Glyceraldehyde 3-phosphate (R01068, EC 4.1.2.13). Catalysed by fructose 1,6-bisphosphate aldolase/phosphatase: fbp.
  D-Glyceraldehyde 3-phosphate <=> Glycerone phosphate (R01015, EC 5.3.1.1). Catalysed by triosephosphate isomerase (TIM): tpiA (PABY_20980).
  D-Fructose 1-phosphate <=> Glycerone phosphate + D-Glyceraldehyde (R02568, EC 4.1.2.13). Catalysed by fructose 1,6-bisphosphate aldolase/phosphatase: fbp.
  GDP-mannose => 2-(alpha-D-Mannosyl)-3-phosphoglycerate. GDP-mannose + 3-Phospho-D-glycerate <=> GDP + 2-(alpha-D-Mannosyl)-3-phosphoglycerate (R05768, EC 2.4.1.217). Catalysed by mannosyl-3-phosphoglycerate synthase: mpgS (PABY_00960).
  2-(alpha-D-Mannosyl)-3-phosphoglycerate => 2-O-(alpha-D-Mannosyl)-D-glycerate. 2-(alpha-D-Mannosyl)-3-phosphoglycerate + H2O <=> 2-O-(alpha-D-Mannosyl)-D-glycerate + Orthophosphate (R05790, EC 3.1.3.70). Catalysed by mannosyl-3-phosphoglycerate phosphatase: mpgP (PABY_00950).
  2,4-Diketo-3-deoxy-L-fuconate => (S)-Lactate. 2,4-Diketo-3-deoxy-L-fuconate + H2O <=> (S)-Lactate + Pyruvate (R10691, EC 3.7.1.26). Catalysed by 2,4-didehydro-3-deoxy-L-rhamnonate hydrolase: PABY_13290.
  L-Fuculose 1-phosphate => (S)-Lactaldehyde + Glycerone phosphate. L-Fuculose 1-phosphate <=> Glycerone phosphate + (S)-Lactaldehyde (R02262, EC 4.1.2.17). Catalysed by L-fuculose-phosphate aldolase: PABY_11790.

## Compounds on the reference map, across all species
D-Fructose 6-phosphate; D-Fructose; GDP-mannose; Glycerone phosphate; D-Glyceraldehyde 3-phosphate; D-Mannose; (S)-Lactate; L-Sorbose; alpha-D-Glucose; D-Mannose 6-phosphate; GDP-L-fucose; D-Fructose 1,6-bisphosphate; Mannitol; (S)-Lactaldehyde; Mannan; L-Rhamnose; D-Glyceraldehyde; D-Mannose 1-phosphate; D-Mannitol 1-phosphate; beta-D-Fructose 2,6-bisphosphate; D-Sorbitol; L-Rhamnulose; GDP-D-mannuronate; L-Fucose; D-Fructose 1-phosphate; Sorbitol 6-phosphate; L-Fuculose 1-phosphate; L-Rhamnulose 1-phosphate; GDP-4-dehydro-6-deoxy-D-mannose; Fructan; D-Allose; L-Fuconate; L-Fuculose; (Alginate)n; L-Rhamnonate; L-Rhamnofuranose; 1,4-beta-D-Mannan; Sorbose 1-phosphate; D-Allose 6-phosphate; GDP-6-deoxy-D-talose; L-Fucose 1-phosphate; L-Rhamnono-1,4-lactone; GDP-6-deoxy-D-mannose; beta-D-Fructose 2-phosphate; 2-Dehydro-3-deoxy-L-fuconate; 2-Dehydro-3-deoxy-L-rhamnonate; (beta-D-Mannuronate)n; Oligouronide with 4-deoxy-alpha-L-erythro-hex-4-enopyranuronosyl group; ADP-mannose; 2-(alpha-D-Mannosyl)-3-phosphoglycerate; 2-O-(alpha-D-Mannosyl)-D-glycerate; L-Fucono-1,5-lactone; D-Allulose 6-phosphate; 2,4-Diketo-3-deoxy-L-fuconate; beta-L-Fucopyranose

Name of this pathway: Fructose and mannose metabolism - Pyrodictium abyssi
KEGG pathway pabi00051
Class: Metabolism > Carbohydrate metabolism

## Modules complete in this genome
  GDP-Man biosynthesis, Fru-6P => GDP-Man (M01000)

## Related pathways
  Glycolysis / Gluconeogenesis; Galactose metabolism; Amino sugar and nucleotide sugar metabolism; Pyruvate metabolism
